One subsystem of EMBL GEMs Streptococcus varani FF10, a genome-scale metabolic model of Streptococcus varani FF10: 3 reactions and 2 genes.
The model file names no subsystems; reactions are grouped by the subsystem or pathway that their identifiers have in BiGG, VMH, KEGG or MetaCyc, so a group may be only a fragment of its pathway.

1. Glutamine synthetase, EC 6.3.1.2
   ATP + L-Glutamate + Ammonium -> ADP + L-Glutamine + H+ + Phosphate  (cytosol)
   Genes: WP_093649754.1

2. Glutamate dehydrogenase  NAD, EC 1.4.1.4
   L-Glutamate + H2O + NAD+ -> 2-Oxoglutarate + H+ + NADH + Ammonium  (cytosol)
   Genes: WP_093649822.1

3. Glutamate dehydrogenase (NADP), EC 1.4.1.4
   L-Glutamate + H2O + NADP+ <-> 2-Oxoglutarate + H+ + NADPH + Ammonium  (cytosol)
   Genes: WP_093649822.1

Genes: WP_093649754.1, WP_093649822.1

Subsystem: Glutamate metabolism